L-proline degradation into L-glutamate in Roseovarius nanhaiticus

Class: Amino-acid degradation. Proteins placed by automatic annotation (unreviewed entries).

Sub-pathway: L-glutamate from L-proline
Step 2 of 2: L-glutamate gamma-semialdehyde dehydrogenase (EC 1.2.1.88); proline dehydrogenase (EC 1.5.5.2). Genes: SAMN05421666_0958 (A0A1N7FE45)
  L-glutamate 5-semialdehyde + NAD(+) + H2O = L-glutamate + NADH + 2 H(+) [RHEA:30235]
  L-proline + a quinone = (S)-1-pyrroline-5-carboxylate + a quinol + H(+) [RHEA:23784]
